Cryptococcus neoformans var. grubii H99 (sysyboom/iCNG99): Glycosaminoglycan degradation
Organism: Cryptococcus neoformans
4 reactions and 2 genes.

1. R07810_c, EC 3.2.1.52
   H2O + G13073 => N-Acetyl-D-glucosamine 6-sulfate + G01391  (extracellular)
   Genes: CNAG_06659
   Note: homology;annotation

2. N-acetyl-D-glucosamine-6-sulfate 6-sulfohydrolase, EC 3.1.6.14
   H2O + G13073 => Sulfate + H+ + G13074  (extracellular)
   Genes: CNAG_01498

3. R07809_c, EC 3.2.1.52
   H2O + G13074 => N-Acetyl-D-glucosamine + G01391  (extracellular)
   Genes: CNAG_06659
   Note: homology;annotation

4. N-acetyl-D-glucosamine-6-sulfate 6-sulfohydrolase, EC 3.1.6.14
   H2O + (GlcA)1(GlcNAc)1(S)1 => Sulfate + (GlcA)1(GlcNAc)1  (extracellular)
   Genes: CNAG_01498

Genes: CNAG_06659, CNAG_01498